Creatine biosynthesis in Sphenodon punctatus

Class: Amine and polyamine biosynthesis. Proteins placed by automatic annotation (unreviewed entries).

Sub-pathway: creatine from L-arginine and glycine
Step 1 of 2: glycine amidinotransferase (EC 2.1.4.1). Genes: ENSSPUG00000010726.1 (A0A8D0GY80)
  L-arginine + glycine = guanidinoacetate + L-ornithine [RHEA:13201]
Step 2 of 2: guanidinoacetate N-methyltransferase (EC 2.1.1.2). Genes: ENSSPUG00000006630.1 (A0A8D0GHU1)
  guanidinoacetate + S-adenosyl-L-methionine = creatine + S-adenosyl-L-homocysteine + H(+) [RHEA:10656]
